TCA cycle in Propionibacterium freudenreichii sub freudenreichii 20271T

Genome GCF_000940845.1 (Actinomycetota); 9 of 16 orthologous groups present.

- GltA, Citrate synthase (COG0372; EC 2.3.3.16): RM25_RS00625 (WP_044635867.1, 434 aa), RM25_RS11475 (WP_013162218.1, 427 aa)
  oxaloacetate + acetyl-CoA + H2O = citrate + CoA + H(+)
- AcnA, Aconitase A (COG1048; EC 4.2.1.3): RM25_RS04575 (WP_013161149.1, 890 aa)
  citrate = D-threo-isocitrate
- Icd, Isocitrate dehydrogenase (COG0538; EC 1.1.1.42): RM25_RS03180 (WP_013160604.1, 405 aa)
  D-threo-isocitrate + NADP(+) = 2-oxoglutarate + CO2 + NADPH
- LeuB, Isocitrate dehydrogenase (COG0473; EC 1.1.1.42): RM25_RS04215 (WP_036941266.1, 354 aa)
  D-threo-isocitrate + NADP(+) = 2-oxoglutarate + CO2 + NADPH
- SucA, 2-oxoglutarate dehydrogenase complex, dehydrogenase (E1) component (COG0567; EC 1.2.4.2): RM25_RS05675 (WP_013160929.1, 1261 aa)
  N(6)-[(R)-lipoyl]-L-lysyl-[protein] + 2-oxoglutarate + H(+) = N(6)-[(R)-S(8)-succinyldihydrolipoyl]-L-lysyl-[protein] + CO2
- SdhA, Succinate dehydrogenase, flavoprotein subunit (COG1053; EC 1.3.5.1): RM25_RS06155 (WP_230640257.1, 659 aa), RM25_RS06660 (WP_013161298.1, 673 aa)
  a quinone + succinate = fumarate + a quinol
- SdhB/FrdB, Succinate dehydrogenase, Fe-S protein subunit (COG0479; EC 1.3.5.1): RM25_RS06150 (WP_036940752.1, 252 aa), RM25_RS06655 (WP_013161297.1, 254 aa)
  a quinone + succinate = fumarate + a quinol
- FumC, Fumarase hydratase, class II (COG0114; EC 4.2.1.2): RM25_RS07630 (WP_013161495.1, 474 aa)
  (S)-malate = fumarate + H2O
- Mdh, Malate dehydrogenase (COG0039; EC 1.1.1.37): RM25_RS03175 (WP_013160603.1, 328 aa), RM25_RS04460 (WP_044636110.1, 321 aa), RM25_RS05095 (WP_013161053.1, 326 aa)
  (S)-malate + NAD(+) = oxaloacetate + NADH + H(+)
Not found in this genome: AcnB (COG1049), IcdM (COG2838), SucD (COG0074), SucC (COG0045), TtdA (COG1951), FumA (COG1838), AllD (COG2055)
